Organism: Pandoraea morbifera. Proteins placed by automatic annotation (unreviewed entries).

Sub-pathway: dimethylallyl diphosphate from (2E)-4-hydroxy-3-methylbutenyl diphosphate
Step 1 of 1: 4-hydroxy-3-methylbut-2-enyl diphosphate reductase (EC 1.17.7.4). Genes: ispH (PMO31116_03212, A0A5E4WEB5), ispH (PMO31116_03855, A0A5E4XHV5)
  isopentenyl diphosphate + 2 oxidized [2Fe-2S]-[ferredoxin] + H2O = (2E)-4-hydroxy-3-methylbut-2-enyl diphosphate + 2 reduced [2Fe-2S]-[ferredoxin] + 2 H(+) [RHEA:24488]
  dimethylallyl diphosphate + 2 oxidized [2Fe-2S]-[ferredoxin] + H2O = (2E)-4-hydroxy-3-methylbut-2-enyl diphosphate + 2 reduced [2Fe-2S]-[ferredoxin] + 2 H(+) [RHEA:24825]

Pathway: dimethylallyl diphosphate biosynthesis (isoprenoid biosynthesis) in Pandoraea morbifera.
